MapMan bin: Protein homeostasis > proteolysis > cysteine-type peptidase activities > C1-class protease (Papain)
Species: Digitaria exilis
Database: MapMan bin assignment (PLAZA 5.0)
Identifier: 19.4.1.1
Parent bin: Protein homeostasis > proteolysis > cysteine-type peptidase activities

Genes assigned to this bin (44):
- Dexi9B01G0008110
- Dexi7B01G0003640
- Dexi7B01G0021770
- Dexi1A01G0025300
- Dexi2B01G0017660
- Dexi7B01G0022640
- Dexi7B01G0002250
- Dexi7B01G0002230
- Dexi7A01G0001300
- Dexi9A01G0027180
- Dexi5A01G0003790
- Dexi6A01G0009770
- Dexi7A01G0022470
- Dexi7A01G0002600
- Dexi7A01G0022510
- Dexi7A01G0001340
- Dexi6B01G0008590
- Dexi3A01G0008340
- Dexi7B01G0002220
- Dexi9A01G0008530
- Dexi7A01G0021890
- Dexi6A01G0009720
- Dexi1B01G0013070
- Dexi1A01G0016260
- Dexi7A01G0001290
- Dexi2A01G0026670
- Dexi7A01G0021060
- Dexi1A01G0013850
- Dexi6B01G0008610
- Dexi8A01G0005040
- Dexi7B01G0002190
- Dexi6B01G0008550
- Dexi6A01G0009730
- Dexi6B01G0008560
- Dexi3B01G0008400
- Dexi5B01G0003810
- Dexi2B01G0025320
- Dexi1B01G0024190
- Dexi7B01G0023200
- Dexi1B01G0015160
- Dexi9B01G0026220
- Dexi2A01G0018910
- Dexi7B01G0023230
- Dexi7A01G0001280
